One subsystem of AGORA2 Bacteroides salanitronis DSM 18170, a genome-scale metabolic model of Bacteroides salanitronis DSM 18170, version 2.01: 5 reactions and 20 genes.

reaction | equation | compartment | EC | gene rule | PMID
b-galactosidase | H2O + Lactose => D-Galactose + D-glucose | cytosol | 3.2.1.23 | BACSA_RS15040 or BACSA_RS08025 or BACSA_RS08485 or BACSA_RS09910 or BACSA_RS12215 or BACSA_RS07535 or BACSA_RS11420 or BACSA_RS16690 or BACSA_RS00815 or BACSA_RS17870 or BACSA_RS04455 or BACSA_RS00660 or BACSA_RS13095 or BACSA_RS16685 or BACSA_RS13975 or BACSA_RS15120 or BACSA_RS17845 | -
Galactokinase | ATP + D-Galactose => ADP + D-galactopyranose 1-phosphate + H+ | cytosol | 2.7.1.6 | BACSA_RS04650 | -
UDPglucose-Hexose-1-Phosphate Uridylyltransferase | D-galactopyranose 1-phosphate + UDPglucose <=> D-Glucose 1-phosphate + UDP-D-galactose(2-) | cytosol | 2.7.7.12 | - | -
UTP-Glucose-1-Phosphate Uridylyltransferase | D-Glucose 1-phosphate + H+ + UTP <=> Diphosphate + UDPglucose | cytosol | 2.7.7.9 | - | -
UDPglucose 4-Epimerase | UDPglucose <=> UDP-D-galactose(2-) | cytosol | 5.1.3.2 | BACSA_RS06015 or BACSA_RS14135 | -

Subsystem: Galactose metabolism